Protein pupylation in Labedaea rhizosphaerae

Class: Protein modification. Proteins placed by automatic annotation (unreviewed entries).

Other members. Genes: pafA (EV186_108395, A0A4R6RYG5)
